Metabolic network seed_Seed224324_1 of Aquifex aeolicus (strain VF5): one group of reactions.

- 4-methyl-trans-hex-2-enoyl-ACP:NAD+ oxidoreductase (A-specific) (rxn05433): NADH + 4-methyl-trans-hex-2-enoyl-ACP => NAD(+) + 4-methyl-hexanoyl-ACP [cytoplasm]. Genes: peg.1085
- 6-methyl-trans-oct-2-enoyl-ACP:NAD+ oxidoreductase (A-specific) (rxn05434): NADH + 6-methyl-trans-oct-2-enoyl-ACP => NAD(+) + 6-methyl-octanoyl-ACP [cytoplasm]. Genes: peg.1085
- 8-methyl-trans-dec-2-enoyl-ACP:NAD+ oxidoreductase (A-specific) (rxn05435): NADH + 8-methyl-trans-dec-2-enoyl-ACP => NAD(+) + 8-methyl-decanoyl-ACP [cytoplasm]. Genes: peg.1085
- 10-methyl-trans-dodec-2-enoyl-ACP:NAD+ oxidoreductase (A-specific) (rxn05436): NADH + 10-methyl-trans-dodec-2-enoyl-ACP => NAD(+) + 10-methyl-dodecanoyl-ACP [cytoplasm]. Genes: peg.1085
- 12-methyl-trans-tetra-dec-2-enoyl-ACP:NAD+ oxidoreductase (A-specific) (rxn05437): NADH + 12-methyl-trans-tetra-dec-2-enoyl-ACP => NAD(+) + 12-methyl-tetra-decanoyl-ACP [cytoplasm]. Genes: peg.1085
- 14-methyl-trans-hexa-dec-2-enoyl-ACP:NAD+ oxidoreductase (A-specific) (rxn05438): NADH + 14-methyl-trans-hexa-dec-2-enoyl-ACP => NAD(+) + 14-methyl-hexa-decanoyl-ACP [cytoplasm]. Genes: peg.1085
- 5-methyl-trans-hex-2-enoyl-ACP:NAD+ oxidoreductase (A-specific) (rxn05439): NADH + 5-methyl-trans-hex-2-enoyl-ACP => NAD(+) + 5-methyl-hexanoyl-ACP [cytoplasm]. Genes: peg.1085
- 7-methyl-trans-oct-2-enoyl-ACP:NAD+ oxidoreductase (A-specific) (rxn05440): NADH + 7-methyl-trans-oct-2-enoyl-ACP => NAD(+) + 7-methyl-octanoyl-ACP [cytoplasm]. Genes: peg.1085
- 9-methyl-trans-dec-2-enoyl-ACP:NAD+ oxidoreductase (A-specific) (rxn05441): NADH + 9-methyl-trans-dec-2-enoyl-ACP => NAD(+) + 9-methyl-decanoyl-ACP [cytoplasm]. Genes: peg.1085
- 11-methyl-trans-dodec-2-enoyl-ACP:NAD+ oxidoreductase (A-specific) (rxn05442): NADH + 11-methyl-trans-dodec-2-enoyl-ACP => NAD(+) + 11-methyl-dodecanoyl-ACP [cytoplasm]. Genes: peg.1085
- 13-methyl-trans-tetra-dec-2-enoyl-ACP:NAD+ oxidoreductase (A-specific) (rxn05443): NADH + 13-methyl-trans-tetra-dec-2-enoyl-ACP => NAD(+) + 13-methyl-tetra-decanoyl-ACP [cytoplasm]. Genes: peg.1085
- 15-methyl-trans-hexa-dec-2-enoyl-ACP:NAD+ oxidoreductase (A-specific) (rxn05444): NADH + 15-methyl-trans-hexa-dec-2-enoyl-ACP => NAD(+) + 15-methyl-hexa-decanoyl-ACP [cytoplasm]. Genes: peg.1085
- 4-methyl-trans-pent-2-enoyl-ACP:NAD+ oxidoreductase (A-specific) (rxn05445): NADH + 4-methyl-trans-pent-2-enoyl-ACP => NAD(+) + 4-methyl-pentanoyl-ACP [cytoplasm]. Genes: peg.1085
- 6-methyl-trans-hept-2-enoyl-ACP:NAD+ oxidoreductase (A-specific) (rxn05446): NADH + 6-methyl-trans-hept-2-enoyl-ACP => NAD(+) + 6-methyl-heptanoyl-ACP [cytoplasm]. Genes: peg.1085
- 8-methyl-trans-non-2-enoyl-ACP:NAD+ oxidoreductase (A-specific) (rxn05447): NADH + 8-methyl-trans-non-2-enoyl-ACP => NAD(+) + 8-methyl-nonanoyl-ACP [cytoplasm]. Genes: peg.1085
- 10-methyl-trans-undec-2-enoyl-ACP:NAD+ oxidoreductase (A-specific) (rxn05448): NADH + 10-methyl-trans-undec-2-enoyl-ACP => NAD(+) + 10-methyl-undecanoyl-ACP [cytoplasm]. Genes: peg.1085
- 12-methyl-trans-tridec-2-enoyl-ACP:NAD+ oxidoreductase (A-specific) (rxn05449): NADH + 12-methyl-trans-tridec-2-enoyl-ACP => NAD(+) + 12-methyl-tridecanoyl-ACP [cytoplasm]. Genes: peg.1085
- 14-methyl-trans-pentadec-2-enoyl-ACP:NAD+ oxidoreductase (A-specific) (rxn05450): NADH + 14-methyl-trans-pentadec-2-enoyl-ACP => NAD(+) + 14-methyl-pentadecanoyl-ACP [cytoplasm]. Genes: peg.1085
- trans-Octodec-2-enoyl-ACP:NAD+ oxidoreductase (A-specific) (rxn05464): NADH + trans-Octodec-2-enoyl-ACP => NAD(+) + Octodecanoyl-ACP [cytoplasm]. Genes: peg.1085
- Prephenate:NAD+ oxidoreductase(decarboxylating) (rxn01268): NAD(+) + prephenate => NADH + CO2 + 3-(4-hydroxyphenyl)pyruvate [cytoplasm]. Genes: peg.1217
- Prephenate:NADP+ oxidoreductase(decarboxylating) (rxn01269): NADP(+) + prephenate => NADPH + CO2 + 3-(4-hydroxyphenyl)pyruvate [cytoplasm]. Genes: peg.1217
- Butyryl-[acyl-carrier protein]:malonyl-CoA C-acyltransferase(decarboxylating, oxoacyl- and enoyl-reducing) (rxn05322): NADH + trans-but-2-enoyl-[acp] => NAD(+) + Butyryl-ACP [cytoplasm]. Genes: peg.1085
- Dodecanoyl-[acyl-carrier protein]:malonyl-CoA C-acyltransferase(decarboxylating, oxoacyl- and enoyl-reducing) (rxn05324): NADH + trans-Dodec-2-enoyl-[acp] => NAD(+) + Dodecanoyl-ACP [cytoplasm]. Genes: peg.1085
- Hexanoyl-[acyl-carrier protein]:malonyl-CoA C-acyltransferase(decarboxylating, oxoacyl- and enoyl-reducing) (rxn05326): NADH + (2E)-Hexenoyl-[acp] => NAD(+) + Hexanoyl-ACP [cytoplasm]. Genes: peg.1085
- Octanoyl-[acyl-carrier protein]:malonyl-CoA C-acyltransferase(decarboxylating, oxoacyl- and enoyl-reducing) (rxn05325): NADH + (2E)-Octenoyl-[acp] => NAD(+) + Octanoyl-ACP [cytoplasm]. Genes: peg.1085
- Decanoyl-[acyl-carrier protein]:malonyl-CoA C-acyltransferase(decarboxylating, oxoacyl- and enoyl-reducing) (rxn05327): NADH + trans-Dec-2-enoyl-[acp] => NAD(+) + Decanoyl-ACP [cytoplasm]. Genes: peg.1085
- Tetradecanoyl-[acyl-carrier protein]:malonyl-CoA C-acyltransferase(decarboxylating, oxoacyl- and enoyl-reducing) (rxn05323): NADH + (2E)-Tetradecenoyl-[acp] => NAD(+) + myristoyl-[acyl-carrier protein] [cytoplasm]. Genes: peg.1085
- Hexadecanoyl-[acyl-carrier protein]:malonyl-CoA C-acyltransferase(decarboxylating, oxoacyl- and enoyl-reducing) (rxn05328): NADH + trans-Hexadec-2-enoyl-[acp] => NAD(+) + palmitoyl-[acyl-carrier protein] [cytoplasm]. Genes: peg.1085
- UDP-N-acetylmuramate:NADP+ oxidoreductase (rxn02285): NADPH + H(+) + UDP-N-acetyl-3-O-(1-carboxyvinyl)-alpha-D-glucosamine => UDP-N-acetyl-alpha-D-muramate + NADP(+) [cytoplasm]. Genes: peg.374 or peg.380
- coproporphyrinogen-III:S-adenosyl-L-methionine oxidoreductase(decarboxylating) (rxn04704): 2 5'-deoxyadenosine + 2 CO2 + protoporphyrinogen IX + 2 L-methionine <=> 2 S-adenosyl-L-methionine + coproporphyrinogen III [cytoplasm]. Genes: peg.1470
- Succinate:(acceptor) oxidoreductase (rxn00288): FADH2 + 2 H(+) + fumarate <=> FAD + succinate [cytoplasm]. Genes: (peg.403 and peg.430) or (peg.430 and peg.467)
- protoporphyrinogen-IX:oxygen oxidoreductase (rxn02304): 2 Protoporphyrin + 6 H2O <=> 2 protoporphyrinogen IX + 3 O2 [cytoplasm]. Genes: peg.1398
- S-Adenosyl-L-methionine:uroporphyrin-III C-methyltransferase (rxn02774): NADH + H(+) + sirohydrochlorin <=> NAD(+) + Precorrin 2 [cytoplasm]. Genes: peg.861 or peg.159
- (S)-dihydroorotate:quinone oxidoreductase (rxn08335): ubiquinone-8 + (S)-dihydroorotate => ubiquinol-8 + orotate [cytoplasm]. Genes: peg.36 and peg.908
- fumarate reductase complex (i.e. FRD, involved in anaerobic respiration, repressed in aerobic respiration) (rxn09272): ubiquinol-8 + fumarate <=> ubiquinone-8 + succinate [cytoplasm]. Genes: peg.430 or (peg.403 and peg.430) or (peg.430 and peg.467)
- dihydroorotic acid (menaquinone-8) (rxn08336): (S)-dihydroorotate + menaquinone-8 => menaquinol-8 + orotate [cytoplasm]. Genes: peg.36 and peg.908
- fumarate reductase (rxn08527): menaquinol-8 + fumarate <=> menaquinone-8 + succinate [cytoplasm]. Genes: peg.430 or (peg.403 and peg.430) or (peg.430 and peg.467)
- Coproporphyrinogen:oxygen oxidoreductase(decarboxylating) (rxn02303): 2 CO2 + protoporphyrinogen IX + 2 H2O <=> 2 H(+) + O2 + coproporphyrinogen III [cytoplasm]. Genes: peg.998
- (S)-dihydroorotate:fumarate oxidoreductase (rxn01360): (S)-dihydroorotate + O2 => orotate + H2O2 [cytoplasm]. Genes: peg.36 and peg.908
- fumarate reductase (rxn08528): 2-demethylmenaquinone-8 + succinate <=> 2-demethylmenaquinol-8 + fumarate [cytoplasm]. Genes: peg.430 or (peg.403 and peg.430) or (peg.430 and peg.467)

Group: Oxidoreductases: acting on the CH-CH group of donors (EC 1.3)
